Polypeptide chain elongation in Prevotella bivia DSM 20514

Class: Protein biosynthesis. Proteins placed by automatic annotation (unreviewed entries).

Other members. Genes: efp (PrebiDRAFT_0496, I4Z7Q7)
